Hydrogen sulfide biosynthesis in Tepidiforma thermophila

Class: Sulfur metabolism. Proteins placed by automatic annotation (unreviewed entries).

Sub-pathway: sulfite from sulfate
Step 2 of 3: adenylyl-sulfate kinase (EC 2.7.1.25). Genes: cysC (A9A59_1823, A0A2A9HHZ4)
  adenosine 5'-phosphosulfate + ATP = 3'-phosphoadenylyl sulfate + ADP + H(+) [RHEA:24152]
